Riboflavin biosynthesis in Pseudidiomarina tainanensis

Class: Cofactor biosynthesis. Proteins placed by automatic annotation (unreviewed entries).

Sub-pathway: 2-hydroxy-3-oxobutyl phosphate from D-ribulose 5-phosphate
Step 1 of 1: 3,4-dihydroxy-2-butanone-4-phosphate synthase (EC 4.1.99.12). Genes: ribB (SAMN04488070_0842, A0A1I6GKA0), ribB (DET45_10178, A0A317QAJ8)
  D-ribulose 5-phosphate = (2S)-2-hydroxy-3-oxobutyl phosphate + formate + H(+) [RHEA:18457]

Sub-pathway: 5-amino-6-(D-ribitylamino)uracil from GTP
Step 2 of 4: diaminohydroxyphosphoribosylaminopyrimidine deaminase (EC 3.5.4.26); 5-amino-6-(5-phosphoribosylamino)uracil reductase (EC 1.1.1.193). Genes: SAMN04488070_0843 (A0A1I6GK81), DET45_10179 (A0A317QCB0)
  2,5-diamino-6-hydroxy-4-(5-phosphoribosylamino)-pyrimidine + H2O + H(+) = 5-amino-6-(5-phospho-D-ribosylamino)uracil + NH4(+) [RHEA:21868]
  5-amino-6-(5-phospho-D-ribitylamino)uracil + NADP(+) = 5-amino-6-(5-phospho-D-ribosylamino)uracil + NADPH + H(+) [RHEA:17845]

Sub-pathway: riboflavin from 2-hydroxy-3-oxobutyl phosphate and 5-amino-6-(D-ribitylamino)uracil
Step 1 of 2: 6,7-dimethyl-8-ribityllumazine synthase (EC 2.5.1.78). Genes: ribH (SAMN04488070_2162, A0A1I6HVR1), ribH (DET45_10621, A0A317QAA4)
  (2S)-2-hydroxy-3-oxobutyl phosphate + 5-amino-6-(D-ribitylamino)uracil = 6,7-dimethyl-8-(1-D-ribityl)lumazine + phosphate + 2 H2O + H(+) [RHEA:26152]
